A KEGG organism pathway
Organism: Vicugna pacos (alpaca) (Eukaryotes > Animals > Mammals > Artiodactyla)
Projected from a reference pathway through KEGG orthologs, so not all of it need apply to this organism.

Reaction sequence 1
Step 1: Uracil <=> 5,6-Dihydrouracil. 5,6-Dihydrouracil + NADP+ <=> Uracil + NADPH + H+ (R00978, EC 1.3.1.2). Catalysed by dihydropyrimidine dehydrogenase (NADP+): DPYD (102524977).
Step 2: 5,6-Dihydrouracil <=> 3-Ureidopropionate. 5,6-Dihydrouracil + H2O <=> 3-Ureidopropionate (R02269, EC 3.5.2.2). Catalysed by dihydropyrimidinase: DPYS (102528224).
Step 3: 3-Ureidopropionate => beta-Alanine. 3-Ureidopropionate + H2O <=> beta-Alanine + CO2 + Ammonia (R00905, EC 3.5.1.6). Catalysed by beta-ureidopropionase: UPB1 (102544885).
Step 4: New starting compound: Thymine <=> (R)-5,6-Dihydrothymine. (R)-5,6-Dihydrothymine + NADP+ <=> Thymine + NADPH + H+ (R01415, EC 1.3.1.2). Catalysed by dihydropyrimidine dehydrogenase (NADP+): DPYD.
Step 5: (R)-5,6-Dihydrothymine <=> (R)-3-Ureidoisobutyrate. (R)-5,6-Dihydrothymine + H2O <=> (R)-3-Ureidoisobutyrate (R03055, EC 3.5.2.2). Catalysed by dihydropyrimidinase: DPYS.
Step 6: (R)-3-Ureidoisobutyrate => (R)-3-Amino-2-methylpropanoate. (R)-3-Ureidoisobutyrate + H2O <=> (R)-3-Amino-2-methylpropanoate + CO2 + Ammonia (R04666, EC 3.5.1.6). Catalysed by beta-ureidopropionase: UPB1.

Reaction sequence 2
Step 1: UDP => dUDP. dUDP + Thioredoxin disulfide + H2O <=> Thioredoxin + UDP (R02018, EC 1.17.4.1). Catalysed by ribonucleoside-diphosphate reductase subunit M1: RRM1 (102540806); ribonucleoside-diphosphate reductase subunit M2: RRM2 (102543911), RRM2B (102539122).
Step 2: dUDP <=> dUTP. ATP + dUDP <=> ADP + dUTP (R02331, EC 2.7.4.6). Catalysed by nucleoside-diphosphate kinase: NME1 (102534976), NME6 (102525218), 102534579, NME3 (102533825), NME4 (102527741), NME7 (102527322); adenylate/nucleoside-diphosphate kinase: AK9 (102529575).
Step 3: dUTP => dUMP. dUTP + H2O <=> dUMP + Diphosphate (R02100, EC 3.6.1.23). Catalysed by dUTP diphosphatase: DUT (102526415).
Step 4: dUMP => dTMP. dUMP + 5,10-Methylenetetrahydrofolate <=> Dihydrofolate + dTMP (R02101, EC 2.1.1.45). Catalysed by thymidylate synthase: TYMS (102527568).
Step 5: dTMP => dTDP. ATP + dTMP <=> ADP + dTDP (R02094, EC 2.7.4.9). Catalysed by dTMP kinase: DTYMK (102535106).
Step 6: dTDP <=> dTTP. ATP + dTDP <=> ADP + dTTP (R02093, EC 2.7.4.6). Catalysed by nucleoside-diphosphate kinase: NME1, NME6, 102534579, NME3, NME4, NME7; adenylate/nucleoside-diphosphate kinase: AK9.

Reaction sequence 3
Step 1: UMP <=> UDP. ATP + UMP <=> ADP + UDP (R00158, EC 2.7.4.14). Catalysed by UMP-CMP kinase: CMPK1 (102541853); UMP-CMP kinase 2, mitochondrial: CMPK2 (102540843).
Step 2: UDP <=> UTP. ATP + UDP <=> ADP + UTP (R00156, EC 2.7.4.6). Catalysed by nucleoside-diphosphate kinase: NME1, NME6, 102534579, NME3, NME4, NME7; adenylate/nucleoside-diphosphate kinase: AK9.
Step 3: UTP => CTP. ATP + UTP + Ammonia <=> ADP + Orthophosphate + CTP (R00571, EC 6.3.4.2). Catalysed by CTP synthase: CTPS2 (102529111), CTPS1 (102525414). Alternatively: ATP + UTP + L-Glutamine + H2O <=> ADP + Orthophosphate + CTP + L-Glutamate (R00573, EC 6.3.4.2). Catalysed by CTP synthase: CTPS2, CTPS1.
Step 4: CTP <=> CDP. ATP + CDP <=> ADP + CTP (R00570, EC 2.7.4.6). Catalysed by nucleoside-diphosphate kinase: NME1, NME6, 102534579, NME3, NME4, NME7; adenylate/nucleoside-diphosphate kinase: AK9.

Reaction sequence 4
Step 1: ADP => dADP. dADP + Thioredoxin disulfide + H2O <=> Thioredoxin + ADP (R02017, EC 1.17.4.1). Catalysed by ribonucleoside-diphosphate reductase subunit M1: RRM1; ribonucleoside-diphosphate reductase subunit M2: RRM2, RRM2B.
Step 2: dADP => dATP. ATP + dADP <=> ADP + dATP (R01137, EC 2.7.4.6). Catalysed by nucleoside-diphosphate kinase: NME1, NME6, 102534579, NME3, NME4, NME7; adenylate/nucleoside-diphosphate kinase: AK9.
Step 3: New starting compound: GDP => dGDP. dGDP + Thioredoxin disulfide + H2O <=> GDP + Thioredoxin (R02019, EC 1.17.4.1). Catalysed by ribonucleoside-diphosphate reductase subunit M1: RRM1; ribonucleoside-diphosphate reductase subunit M2: RRM2, RRM2B.
Step 4: dGDP => dGTP. ATP + dGDP <=> ADP + dGTP (R01857, EC 2.7.4.6). Catalysed by nucleoside-diphosphate kinase: NME1, NME6, 102534579, NME3, NME4, NME7; adenylate/nucleoside-diphosphate kinase: AK9.
Step 5: New starting compound: CDP => dCDP. dCDP + Thioredoxin disulfide + H2O <=> Thioredoxin + CDP (R02024, EC 1.17.4.1). Catalysed by ribonucleoside-diphosphate reductase subunit M1: RRM1; ribonucleoside-diphosphate reductase subunit M2: RRM2, RRM2B.
Step 6: dCDP <=> dCTP. ATP + dCDP <=> ADP + dCTP (R02326, EC 2.7.4.6). Catalysed by nucleoside-diphosphate kinase: NME1, NME6, 102534579, NME3, NME4, NME7; adenylate/nucleoside-diphosphate kinase: AK9.
Step 7: New starting compound: UDP => dUDP. Reaction R02018 (RRM1, RRM2, RRM2B), as in step 1 of reaction sequence 2.
Step 8: dUDP <=> dUTP. Reaction R02331 (NME1, NME6, 102534579, NME3, NME4, NME7, AK9), as in step 2 of reaction sequence 2.

Reaction sequence 5
Step 1: L-Glutamine => Carbamoyl phosphate. 2 ATP + L-Glutamine + HCO3- + H2O <=> 2 ADP + Orthophosphate + L-Glutamate + Carbamoyl phosphate (R00575, EC 6.3.5.5). Catalysed by carbamoyl-phosphate synthase / aspartate carbamoyltransferase / dihydroorotase: CAD (102528462).
Step 2: Carbamoyl phosphate => N-Carbamoyl-L-aspartate. Carbamoyl phosphate + L-Aspartate <=> Orthophosphate + N-Carbamoyl-L-aspartate (R01397, EC 2.1.3.2). Catalysed by carbamoyl-phosphate synthase / aspartate carbamoyltransferase / dihydroorotase: CAD.
Step 3: N-Carbamoyl-L-aspartate <=> (S)-Dihydroorotate. (S)-Dihydroorotate + H2O <=> N-Carbamoyl-L-aspartate (R01993, EC 3.5.2.3). Catalysed by carbamoyl-phosphate synthase / aspartate carbamoyltransferase / dihydroorotase: CAD.
Step 4: (S)-Dihydroorotate <=> Orotate. (S)-Dihydroorotate + Quinone <=> Orotate + Hydroquinone (R01868, EC 1.3.5.2). Catalysed by dihydroorotate dehydrogenase: DHODH (102543932).
Step 5: Orotate + 5-Phospho-alpha-D-ribose 1-diphosphate <=> Orotidine 5'-phosphate. Orotidine 5'-phosphate + Diphosphate <=> Orotate + 5-Phospho-alpha-D-ribose 1-diphosphate (R01870, EC 2.4.2.10). Catalysed by uridine monophosphate synthetase: UMPS (102533227).
Step 6: Orotidine 5'-phosphate => UMP. Orotidine 5'-phosphate <=> UMP + CO2 (R00965, EC 4.1.1.23). Catalysed by uridine monophosphate synthetase: UMPS.

Further reactions
* UMP => Uridine. UMP + H2O <=> Uridine + Orthophosphate (R00963, EC 3.1.3.5). Catalysed by 5'-nucleotidase: NT5C1A (102530271), NT5M (102537760), NT5C (102530061), NT5C1B (102528913), NT5C2 (102537692), NT5DC4 (107033472); 5'-nucleotidase: NT5E (102528064).
* Uridine => UMP. ATP + Uridine <=> ADP + UMP (R00964, EC 2.7.1.48). Catalysed by uridine kinase: UCK1 (102530419), UCKL1 (102543486).
* Uridine => UMP. UTP + Uridine <=> UDP + UMP (R00967). Catalysed by uridine kinase: UCK1, UCKL1.
* Uridine => UMP. GTP + Uridine <=> GDP + UMP (R00968, EC 2.7.1.48). Catalysed by uridine kinase: UCK1, UCKL1.
* Uridine => UMP. ITP + Uridine <=> IDP + UMP (R00970). Catalysed by uridine kinase: UCK1, UCKL1.
* Uridine <=> Uracil. Uridine + Orthophosphate <=> Uracil + alpha-D-Ribose 1-phosphate (R01876, EC 2.4.2.3). Catalysed by uridine phosphorylase: UPP1 (102540936), UPP2 (102535940).
* Uridine => UMP. dGTP + Uridine <=> dGDP + UMP (R01880). Catalysed by uridine kinase: UCK1, UCKL1.
* Uridine => UMP. dTTP + Uridine <=> dTDP + UMP (R02097). Catalysed by uridine kinase: UCK1, UCKL1.
* Uridine => UMP. dCTP + Uridine <=> dCDP + UMP (R02327). Catalysed by uridine kinase: UCK1, UCKL1.
* Uridine => UMP. dUTP + Uridine <=> dUDP + UMP (R02332). Catalysed by uridine kinase: UCK1, UCKL1.
* UDP => UMP. UDP + H2O <=> UMP + Orthophosphate (R00155, EC 3.6.1.5, 3.6.1.6). Catalysed by apyrase: ENTPD8 (102534322), ENTPD3 (102543774), ENTPD1 (102534825); ectonucleoside triphosphate diphosphohydrolase 5/6: ENTPD5 (102526884), ENTPD6 (102534071); soluble calcium-activated nucleotidase 1: CANT1 (102545255); ectonucleoside triphosphate diphosphohydrolase 4: ENTPD4 (102540135).
* dUMP => dUDP. ATP + dUMP <=> ADP + dUDP (R02098, EC 2.7.4.9). Catalysed by dTMP kinase: DTYMK.
* dUMP => Deoxyuridine. dUMP + H2O <=> Deoxyuridine + Orthophosphate (R02102, EC 3.1.3.5, 3.1.3.89). Catalysed by 5'-nucleotidase: NT5C1A, NT5M, NT5C, NT5C1B, NT5C2, NT5DC4; 5'-deoxynucleotidase: HDDC2 (102539314); 5'-nucleotidase: NT5E.
* Deoxyuridine => dUMP. ATP + Deoxyuridine <=> ADP + dUMP (R02099, EC 2.7.1.21). Catalysed by thymidine kinase: TK2 (102544228), TK1 (102543183).
* Deoxyuridine <=> Uracil. Deoxyuridine + Orthophosphate <=> Uracil + 2-Deoxy-D-ribose 1-phosphate (R02484, EC 2.4.2.3). Catalysed by uridine phosphorylase: UPP1, UPP2.
* dTMP => Thymidine. dTMP + H2O <=> Thymidine + Orthophosphate (R01569, EC 3.1.3.5, 3.1.3.89). Catalysed by 5'-nucleotidase: NT5C1A, NT5M, NT5C, NT5C1B, NT5C2, NT5DC4; 5'-deoxynucleotidase: HDDC2; 5'-nucleotidase: NT5E.
* Thymidine => dTMP. ATP + Thymidine <=> ADP + dTMP (R01567, EC 2.7.1.21). Catalysed by thymidine kinase: TK2, TK1.
* dTDP => dTMP. dTDP + H2O <=> dTMP + Orthophosphate (R02092, EC 3.6.1.5). Catalysed by apyrase: ENTPD8, ENTPD3, ENTPD1.
* dTTP => dTDP. dTTP + H2O <=> dTDP + Orthophosphate (R02095, EC 3.6.1.5). Catalysed by apyrase: ENTPD8, ENTPD3, ENTPD1.
* dTTP => dTMP. dTTP + H2O <=> dTMP + Diphosphate (R11323, EC 3.6.1.9, 3.6.1.-). Catalysed by ectonucleotide pyrophosphatase/phosphodiesterase family member 1/3: ENPP1 (102535302), ENPP3 (102537612); putative bifunctional nucleoside triphosphate pyrophosphatase / methyltransferase: ASMTL (102541745).
* UTP => UDP. UTP + H2O <=> UDP + Orthophosphate (R00159, EC 3.6.1.5). Catalysed by apyrase: ENTPD8, ENTPD3, ENTPD1.
* UTP => UMP. UTP + H2O <=> UMP + Diphosphate (R00662, EC 3.6.1.9, 3.6.1.-). Catalysed by ectonucleotide pyrophosphatase/phosphodiesterase family member 1/3: ENPP1, ENPP3; putative bifunctional nucleoside triphosphate pyrophosphatase / methyltransferase: ASMTL.
* CTP => CMP. CTP + H2O <=> CMP + Diphosphate (R00515, EC 3.6.1.9, 3.6.1.-). Catalysed by ectonucleotide pyrophosphatase/phosphodiesterase family member 1/3: ENPP1, ENPP3; putative bifunctional nucleoside triphosphate pyrophosphatase / methyltransferase: ASMTL.
* Cytidine => CMP. ATP + Cytidine <=> ADP + CMP (R00513, EC 2.7.1.48). Catalysed by uridine kinase: UCK1, UCKL1.
* CMP => Cytidine. CMP + H2O <=> Cytidine + Orthophosphate (R00511, EC 3.1.3.5, 3.1.3.91). Catalysed by 5'-nucleotidase: NT5C1A, NT5M, NT5C, NT5C1B, NT5C2, NT5DC4; 5'-nucleotidase: NT5E; 7-methylguanosine nucleotidase: NT5C3B (102539140), NT5C3A (102527287).
* Cytidine => CMP. UTP + Cytidine <=> UDP + CMP (R00516). Catalysed by uridine kinase: UCK1, UCKL1.
* CMP <=> CDP. ATP + CMP <=> ADP + CDP (R00512, EC 2.7.4.14). Catalysed by UMP-CMP kinase: CMPK1; UMP-CMP kinase 2, mitochondrial: CMPK2.
* CDP => CMP. CDP + H2O <=> CMP + Orthophosphate (R00514, EC 3.6.1.5). Catalysed by apyrase: ENTPD8, ENTPD3, ENTPD1.
* dCTP => dCMP. dCTP + H2O <=> dCMP + Diphosphate (R01668, EC 3.6.1.12). Catalysed by dCTP diphosphatase: DCTPP1 (102530076).
* dCMP => dUMP. dCMP + H2O <=> dUMP + Ammonia (R01663, EC 3.5.4.12). Catalysed by dCMP deaminase: DCTD (102539379).
* dCMP => Deoxycytidine. dCMP + H2O <=> Deoxycytidine + Orthophosphate (R01664, EC 3.1.3.5, 3.1.3.89). Catalysed by 5'-nucleotidase: NT5C1A, NT5M, NT5C, NT5C1B, NT5C2, NT5DC4; 5'-deoxynucleotidase: HDDC2; 5'-nucleotidase: NT5E.
* Deoxycytidine => dCMP. ATP + Deoxycytidine <=> ADP + dCMP (R01666, EC 2.7.1.74). Catalysed by deoxycitidine/deoxyadenosine/deoxyguanosine kinase: DCK (102529516).
* dCMP <=> dCDP. ATP + dCMP <=> ADP + dCDP (R01665, EC 2.7.4.14). Catalysed by UMP-CMP kinase: CMPK1; UMP-CMP kinase 2, mitochondrial: CMPK2.
* 2'-Deoxy-5-hydroxymethylcytidine-5'-diphosphate => 2'-Deoxy-5-hydroxymethylcytidine-5'-triphosphate. 2'-Deoxy-5-hydroxymethylcytidine-5'-diphosphate + ATP <=> 2'-Deoxy-5-hydroxymethylcytidine-5'-triphosphate + ADP (R00139, EC 2.7.4.6). Catalysed by nucleoside-diphosphate kinase: NME1, NME6, 102534579, NME3, NME4, NME7.
* Deoxycytidine => Deoxyuridine. Deoxycytidine + H2O <=> Deoxyuridine + Ammonia (R02485, EC 3.5.4.5). Catalysed by cytidine deaminase: CDA (102526580).
* Cytidine => CMP. GTP + Cytidine <=> GDP + CMP (R00517, EC 2.7.1.48). Catalysed by uridine kinase: UCK1, UCKL1.
* Cytidine => CMP. dATP + Cytidine <=> dADP + CMP (R01548). Catalysed by uridine kinase: UCK1, UCKL1.
* Cytidine => Uridine. Cytidine + H2O <=> Uridine + Ammonia (R01878, EC 3.5.4.5). Catalysed by cytidine deaminase: CDA.
* Cytidine => CMP. dGTP + Cytidine <=> dGDP + CMP (R02091). Catalysed by uridine kinase: UCK1, UCKL1.
* Cytidine => CMP. dCTP + Cytidine <=> dCDP + CMP (R02371). Catalysed by uridine kinase: UCK1, UCKL1.
* Cytidine => CMP. dUTP + Cytidine <=> dUDP + CMP (R02372). Catalysed by uridine kinase: UCK1, UCKL1.
* CTP => CDP. CTP + H2O <=> CDP + Orthophosphate (R00569, EC 3.6.1.5). Catalysed by apyrase: ENTPD8, ENTPD3, ENTPD1.
* P1,P4-Bis(5'-uridyl) tetraphosphate => UTP. P1,P4-Bis(5'-uridyl) tetraphosphate + H2O <=> UTP + UMP (R00969, EC 3.6.1.17). Catalysed by bis(5'-nucleosidyl)-tetraphosphatase: NUDT2 (102534467).

Compounds on the reference map, across all species
UDP; DNA; RNA; CMP; CTP; L-Glutamine; UTP; Urea; beta-Alanine; UMP; Uracil; CDP; 5-Phospho-alpha-D-ribose 1-diphosphate; Carbamoyl phosphate; Thymine; Thymidine; 3-Oxopropanoate; dCMP; Orotate; Uridine; (S)-Dihydroorotate; dTDP; dTMP; dUMP; Cytosine; Malonate; 5,6-Dihydrouracil; N-Carbamoyl-L-aspartate; dCTP; dTTP; dUTP; Cytidine; Deoxyuridine; 2-Deoxy-D-ribose 1-phosphate; dCDP; Barbiturate; Deoxycytidine; 3',5'-Cyclic CMP; 3-Hydroxypropanoate; Orotidine 5'-phosphate; Pseudouridine 5'-phosphate; (R)-3-Amino-2-methylpropanoate; dUDP; 3'-UMP; Carbamate; Pseudouridine; Methylmalonate; 2',3'-Cyclic CMP; 2',3'-Cyclic UMP; 5-Methylcytosine; 3-Ureidopropionate; 5-Hydroxymethyldeoxycytidylate; 5-Methylbarbiturate; 3'-CMP; P1,P4-Bis(5'-uridyl) tetraphosphate; 2'-Deoxy-5-hydroxymethylcytidine-5'-diphosphate; 2'-Deoxy-5-hydroxymethylcytidine-5'-triphosphate; 3-Oxo-3-ureidopropanoate; (Z)-3-Ureidoacrylate peracid; (Z)-3-Peroxyaminoacrylate; Aminoacrylate; Ureidoacrylate; 3-Oxo-3-ureidoisobutyrate; (R)-5,6-Dihydrothymine; (R)-3-Ureidoisobutyrate; 3',5'-Cyclic UMP

This pathway is Pyrimidine metabolism - Vicugna pacos (alpaca).
KEGG pathway vpc00240
Class: Metabolism > Nucleotide metabolism

Modules complete in this genome
* Pyrimidine degradation, uracil => beta-alanine, thymine => 3-aminoisobutanoate (M00046)
* Pyrimidine ribonucleotide biosynthesis, UMP => UDP/UTP,CDP/CTP (M00052)
* Deoxyribonucleotide biosynthesis, ADP/GDP/CDP/UDP => dATP/dGTP/dCTP/dUTP (M00053)
* Pyrimidine deoxyribonucleotide biosynthesis, UDP => dTTP (M00938)

Related pathways
* Pentose phosphate pathway; Arginine biosynthesis; Alanine, aspartate and glutamate metabolism; Valine, leucine and isoleucine degradation; beta-Alanine metabolism
